Organism: Raphanus sativus
Source: PlantRegMap
Method: promoter motif matches that lie in conserved elements or pass the FunTFBS conservation filter

Targets with a functional binding site (FunTFBS) (215):
Rsa1.0_00003.1_g00017.1, Rsa1.0_00008.1_g00023.1, Rsa1.0_00008.1_g00024.1, Rsa1.0_00009.1_g00021.1, Rsa1.0_00012.1_g00035.1, Rsa1.0_00016.1_g00063.1, Rsa1.0_00019.1_g00070.1, Rsa1.0_00021.1_g00023.1, Rsa1.0_00029.1_g00026.1, Rsa1.0_00032.1_g00007.1, Rsa1.0_00036.1_g00001.1, Rsa1.0_00038.1_g00024.1, Rsa1.0_00038.1_g00025.1, Rsa1.0_00042.1_g00007.1, Rsa1.0_00042.1_g00025.1, Rsa1.0_00047.1_g00018.1, Rsa1.0_00055.1_g00012.1, Rsa1.0_00055.1_g00067.1, Rsa1.0_00056.1_g00069.1, Rsa1.0_00058.1_g00032.1, Rsa1.0_00067.1_g00029.1, Rsa1.0_00069.1_g00039.1, Rsa1.0_00069.1_g00040.1, Rsa1.0_00070.1_g00023.1, Rsa1.0_00071.1_g00003.1,
Rsa1.0_00079.1_g00032.1, Rsa1.0_00084.1_g00006.1, Rsa1.0_00087.1_g00095.1, Rsa1.0_00098.1_g00023.1, Rsa1.0_00107.1_g00004.1, Rsa1.0_00112.1_g00006.1, Rsa1.0_00116.1_g00020.1, Rsa1.0_00128.1_g00053.1, Rsa1.0_00131.1_g00025.1, Rsa1.0_00131.1_g00056.1, Rsa1.0_00131.1_g00057.1, Rsa1.0_00134.1_g00019.1, Rsa1.0_00139.1_g00045.1, Rsa1.0_00183.1_g00018.1, Rsa1.0_00187.1_g00013.1, Rsa1.0_00203.1_g00021.1, Rsa1.0_00204.1_g00018.1, Rsa1.0_00217.1_g00007.1, Rsa1.0_00228.1_g00004.1, Rsa1.0_00230.1_g00001.1, Rsa1.0_00260.1_g00010.1, Rsa1.0_00265.1_g00021.1, Rsa1.0_00271.1_g00021.1, Rsa1.0_00273.1_g00020.1, Rsa1.0_00285.1_g00019.1,
Rsa1.0_00288.1_g00005.1, Rsa1.0_00290.1_g00007.1, Rsa1.0_00294.1_g00019.1, Rsa1.0_00303.1_g00001.1, Rsa1.0_00319.1_g00003.1, Rsa1.0_00328.1_g00007.1, Rsa1.0_00333.1_g00018.1, Rsa1.0_00339.1_g00006.1, Rsa1.0_00339.1_g00007.1, Rsa1.0_00341.1_g00011.1, Rsa1.0_00341.1_g00057.1, Rsa1.0_00348.1_g00006.1, Rsa1.0_00354.1_g00012.1, Rsa1.0_00375.1_g00007.1, Rsa1.0_00382.1_g00016.1, Rsa1.0_00397.1_g00013.1, Rsa1.0_00397.1_g00014.1, Rsa1.0_00402.1_g00003.1, Rsa1.0_00402.1_g00004.1, Rsa1.0_00423.1_g00005.1, Rsa1.0_00424.1_g00012.1, Rsa1.0_00427.1_g00011.1, Rsa1.0_00457.1_g00037.1, Rsa1.0_00459.1_g00010.1, Rsa1.0_00497.1_g00012.1,
Rsa1.0_00513.1_g00011.1, Rsa1.0_00517.1_g00010.1, Rsa1.0_00523.1_g00001.1, Rsa1.0_00541.1_g00013.1, Rsa1.0_00542.1_g00006.1, Rsa1.0_00542.1_g00007.1, Rsa1.0_00552.1_g00020.1, Rsa1.0_00552.1_g00023.1, Rsa1.0_00568.1_g00016.1, Rsa1.0_00619.1_g00006.1, Rsa1.0_00642.1_g00017.1, Rsa1.0_00642.1_g00018.1, Rsa1.0_00654.1_g00013.1, Rsa1.0_00657.1_g00012.1, Rsa1.0_00657.1_g00013.1, Rsa1.0_00663.1_g00010.1, Rsa1.0_00677.1_g00005.1, Rsa1.0_00677.1_g00006.1, Rsa1.0_00678.1_g00014.1, Rsa1.0_00679.1_g00014.1, Rsa1.0_00679.1_g00015.1, Rsa1.0_00689.1_g00009.1, Rsa1.0_00690.1_g00002.1, Rsa1.0_00694.1_g00013.1, Rsa1.0_00694.1_g00014.1,
Rsa1.0_00749.1_g00009.1, Rsa1.0_00778.1_g00014.1, Rsa1.0_00825.1_g00004.1, Rsa1.0_00825.1_g00005.1, Rsa1.0_00828.1_g00002.1, Rsa1.0_00846.1_g00003.1, Rsa1.0_00896.1_g00003.1, Rsa1.0_00896.1_g00007.1, Rsa1.0_00899.1_g00010.1, Rsa1.0_00899.1_g00011.1, Rsa1.0_00907.1_g00001.1, Rsa1.0_00911.1_g00006.1, Rsa1.0_00931.1_g00004.1, Rsa1.0_00940.1_g00003.1, Rsa1.0_00950.1_g00001.1, Rsa1.0_00978.1_g00005.1, Rsa1.0_01023.1_g00001.1, Rsa1.0_01081.1_g00024.1, Rsa1.0_01081.1_g00025.1, Rsa1.0_01128.1_g00007.1, Rsa1.0_01143.1_g00007.1, Rsa1.0_01148.1_g00008.1, Rsa1.0_01194.1_g00007.1, Rsa1.0_01206.1_g00004.1, Rsa1.0_01308.1_g00008.1,
Rsa1.0_01308.1_g00009.1, Rsa1.0_01360.1_g00011.1, Rsa1.0_01385.1_g00002.1, Rsa1.0_01387.1_g00004.1, Rsa1.0_01419.1_g00007.1, Rsa1.0_01466.1_g00005.1, Rsa1.0_01472.1_g00001.1, Rsa1.0_01536.1_g00006.1, Rsa1.0_01541.1_g00001.1, Rsa1.0_01559.1_g00010.1, Rsa1.0_01559.1_g00011.1, Rsa1.0_01573.1_g00003.1, Rsa1.0_01587.1_g00002.1, Rsa1.0_01600.1_g00003.1, Rsa1.0_01639.1_g00004.1, Rsa1.0_01651.1_g00007.1, Rsa1.0_01674.1_g00017.1, Rsa1.0_01719.1_g00001.1, Rsa1.0_01879.1_g00003.1, Rsa1.0_01943.1_g00003.1, Rsa1.0_01991.1_g00003.1, Rsa1.0_02020.1_g00014.1, Rsa1.0_02020.1_g00015.1, Rsa1.0_02029.1_g00008.1, Rsa1.0_02034.1_g00005.1,
Rsa1.0_02034.1_g00006.1, Rsa1.0_02144.1_g00004.1, Rsa1.0_02170.1_g00008.1, Rsa1.0_02209.1_g00005.1, Rsa1.0_02327.1_g00003.1, Rsa1.0_02343.1_g00001.1, Rsa1.0_02369.1_g00003.1, Rsa1.0_02379.1_g00005.1, Rsa1.0_02383.1_g00008.1, Rsa1.0_02407.1_g00004.1, Rsa1.0_02428.1_g00002.1, Rsa1.0_02460.1_g00004.1, Rsa1.0_02499.1_g00008.1, Rsa1.0_02499.1_g00009.1, Rsa1.0_02505.1_g00006.1, Rsa1.0_02505.1_g00007.1, Rsa1.0_02505.1_g00010.1, Rsa1.0_02846.1_g00002.1, Rsa1.0_02861.1_g00007.1, Rsa1.0_02868.1_g00002.1, Rsa1.0_02896.1_g00005.1, Rsa1.0_02916.1_g00003.1, Rsa1.0_02922.1_g00006.1, Rsa1.0_02931.1_g00004.1, Rsa1.0_02937.1_g00007.1,
Rsa1.0_02939.1_g00005.1, Rsa1.0_03024.1_g00002.1, Rsa1.0_03057.1_g00003.1, Rsa1.0_03057.1_g00004.1, Rsa1.0_03113.1_g00003.1, Rsa1.0_03132.1_g00004.1, Rsa1.0_03165.1_g00004.1, Rsa1.0_03271.1_g00003.1, Rsa1.0_03460.1_g00001.1, Rsa1.0_03465.1_g00002.1, Rsa1.0_03524.1_g00004.1, Rsa1.0_03524.1_g00005.1, Rsa1.0_03588.1_g00003.1, Rsa1.0_03601.1_g00004.1, Rsa1.0_03664.1_g00003.1, Rsa1.0_03664.1_g00004.1, Rsa1.0_03701.1_g00001.1, Rsa1.0_03808.1_g00004.1, Rsa1.0_03830.1_g00001.1, Rsa1.0_03865.1_g00002.1, Rsa1.0_04079.1_g00001.1, Rsa1.0_04107.1_g00001.1, Rsa1.0_04109.1_g00002.1, Rsa1.0_04238.1_g00001.1, Rsa1.0_04293.1_g00002.1,
Rsa1.0_04296.1_g00005.1, Rsa1.0_04651.1_g00002.1, Rsa1.0_04851.1_g00001.1, Rsa1.0_05043.1_g00002.1, Rsa1.0_05087.1_g00001.1, Rsa1.0_05102.1_g00002.1, Rsa1.0_05230.1_g00003.1, Rsa1.0_05354.1_g00005.1, Rsa1.0_05653.1_g00001.1, Rsa1.0_05748.1_g00001.1, Rsa1.0_05800.1_g00004.1, Rsa1.0_06370.1_g00001.1, Rsa1.0_06576.1_g00001.1, Rsa1.0_06797.1_g00001.1, Rsa1.0_07996.1_g00002.1

Targets with a motif in a conserved element (740):
Rsa1.0_00468.1_g00001.1 Rsa1.0_00507.1_g00009.1 Rsa1.0_00653.1_g00011.1 Rsa1.0_06537.1_g00001.1 Rsa1.0_00217.1_g00012.1 Rsa1.0_00035.1_g00008.1 Rsa1.0_07008.1_g00001.1 Rsa1.0_03085.1_g00003.1 Rsa1.0_02040.1_g00002.1 Rsa1.0_00409.1_g00019.1 Rsa1.0_00525.1_g00002.1 Rsa1.0_00119.1_g00055.1 Rsa1.0_01186.1_g00004.1 Rsa1.0_02811.1_g00008.1 Rsa1.0_02168.1_g00001.1 Rsa1.0_05676.1_g00002.1 Rsa1.0_00736.1_g00016.1 Rsa1.0_00741.1_g00005.1 Rsa1.0_00087.1_g00060.1 Rsa1.0_00006.1_g00062.1 Rsa1.0_03261.1_g00003.1 Rsa1.0_00722.1_g00018.1 Rsa1.0_00545.1_g00009.1 Rsa1.0_03594.1_g00004.1 Rsa1.0_00688.1_g00009.1
Rsa1.0_00005.1_g00023.1 Rsa1.0_01296.1_g00011.1 Rsa1.0_00175.1_g00010.1 Rsa1.0_00246.1_g00004.1 Rsa1.0_00476.1_g00035.1 Rsa1.0_01001.1_g00008.1 Rsa1.0_00005.1_g00014.1 Rsa1.0_05199.1_g00001.1 Rsa1.0_01933.1_g00001.1 Rsa1.0_00194.1_g00003.1 Rsa1.0_01081.1_g00003.1 Rsa1.0_00198.1_g00039.1 Rsa1.0_00025.1_g00030.1 Rsa1.0_00453.1_g00013.1 Rsa1.0_03832.1_g00003.1 Rsa1.0_00017.1_g00132.1 Rsa1.0_00087.1_g00104.1 Rsa1.0_00016.1_g00039.1 Rsa1.0_01434.1_g00012.1 Rsa1.0_03105.1_g00002.1 Rsa1.0_05955.1_g00003.1 Rsa1.0_00089.1_g00008.1 Rsa1.0_00826.1_g00015.1 Rsa1.0_02052.1_g00001.1 Rsa1.0_00038.1_g00034.1
Rsa1.0_01204.1_g00008.1 Rsa1.0_00226.1_g00009.1 Rsa1.0_00027.1_g00029.1 Rsa1.0_00096.1_g00035.1 Rsa1.0_00116.1_g00036.1 Rsa1.0_00127.1_g00033.1 Rsa1.0_00651.1_g00008.1 Rsa1.0_02432.1_g00006.1 Rsa1.0_04010.1_g00001.1 Rsa1.0_00067.1_g00017.1 Rsa1.0_00075.1_g00026.1 Rsa1.0_02319.1_g00006.1 Rsa1.0_02667.1_g00003.1 Rsa1.0_00100.1_g00033.1 Rsa1.0_00473.1_g00023.1 Rsa1.0_00066.1_g00035.1 Rsa1.0_02672.1_g00005.1 Rsa1.0_02648.1_g00008.1 Rsa1.0_06599.1_g00001.1 Rsa1.0_02786.1_g00004.1 Rsa1.0_00512.1_g00005.1 Rsa1.0_00047.1_g00024.1 Rsa1.0_02786.1_g00003.1 Rsa1.0_00436.1_g00001.1 Rsa1.0_00907.1_g00004.1
Rsa1.0_00925.1_g00007.1 Rsa1.0_05081.1_g00002.1 Rsa1.0_00087.1_g00027.1 Rsa1.0_00194.1_g00023.1 Rsa1.0_00123.1_g00056.1 Rsa1.0_00079.1_g00035.1 Rsa1.0_01313.1_g00002.1 Rsa1.0_02737.1_g00003.1 Rsa1.0_00576.1_g00001.1 Rsa1.0_01693.1_g00002.1 Rsa1.0_05804.1_g00003.1 Rsa1.0_00119.1_g00021.1 Rsa1.0_06690.1_g00001.1 Rsa1.0_00241.1_g00015.1 Rsa1.0_02588.1_g00002.1 Rsa1.0_00064.1_g00052.1 Rsa1.0_02672.1_g00003.1 Rsa1.0_00955.1_g00007.1 Rsa1.0_00727.1_g00003.1 Rsa1.0_00124.1_g00009.1 Rsa1.0_00291.1_g00013.1 Rsa1.0_00807.1_g00004.1 Rsa1.0_05021.1_g00001.1 Rsa1.0_00179.1_g00026.1 Rsa1.0_00734.1_g00007.1
Rsa1.0_00128.1_g00017.1 Rsa1.0_01522.1_g00010.1 Rsa1.0_00002.1_g00069.1 Rsa1.0_01896.1_g00001.1 Rsa1.0_00966.1_g00008.1 Rsa1.0_00196.1_g00008.1 Rsa1.0_00055.1_g00006.1 Rsa1.0_02536.1_g00003.1 Rsa1.0_00016.1_g00077.1 Rsa1.0_00575.1_g00006.1 Rsa1.0_00655.1_g00015.1 Rsa1.0_01966.1_g00009.1 Rsa1.0_01587.1_g00005.1 Rsa1.0_00427.1_g00004.1 Rsa1.0_02185.1_g00003.1 Rsa1.0_03107.1_g00004.1 Rsa1.0_00065.1_g00028.1 Rsa1.0_00487.1_g00002.1 Rsa1.0_00251.1_g00047.1 Rsa1.0_01422.1_g00004.1 Rsa1.0_02324.1_g00003.1 Rsa1.0_01521.1_g00015.1 Rsa1.0_00083.1_g00024.1 Rsa1.0_01322.1_g00007.1 Rsa1.0_00507.1_g00008.1
Rsa1.0_00087.1_g00106.1 Rsa1.0_00027.1_g00057.1 Rsa1.0_00016.1_g00110.1 Rsa1.0_00024.1_g00022.1 Rsa1.0_02550.1_g00017.1 Rsa1.0_02043.1_g00009.1 Rsa1.0_00070.1_g00021.1 Rsa1.0_00758.1_g00004.1 Rsa1.0_00116.1_g00003.1 Rsa1.0_00458.1_g00012.1 Rsa1.0_01411.1_g00004.1 Rsa1.0_03290.1_g00008.1 Rsa1.0_00055.1_g00031.1 Rsa1.0_00873.1_g00003.1 Rsa1.0_00123.1_g00052.1 Rsa1.0_03294.1_g00006.1 Rsa1.0_00842.1_g00007.1 Rsa1.0_03885.1_g00005.1 Rsa1.0_00339.1_g00005.1 Rsa1.0_01043.1_g00003.1 Rsa1.0_00048.1_g00031.1 Rsa1.0_00383.1_g00035.1 Rsa1.0_00158.1_g00017.1 Rsa1.0_01651.1_g00005.1 Rsa1.0_01012.1_g00008.1
Rsa1.0_00128.1_g00011.1 Rsa1.0_00466.1_g00003.1 Rsa1.0_00124.1_g00003.1 Rsa1.0_01798.1_g00004.1 Rsa1.0_02948.1_g00005.1 Rsa1.0_02439.1_g00003.1 Rsa1.0_04399.1_g00003.1 Rsa1.0_01492.1_g00008.1 Rsa1.0_02605.1_g00001.1 Rsa1.0_01352.1_g00006.1 Rsa1.0_07996.1_g00004.1 Rsa1.0_00602.1_g00013.1 Rsa1.0_00620.1_g00002.1 Rsa1.0_01949.1_g00001.1 Rsa1.0_01661.1_g00004.1 Rsa1.0_00218.1_g00033.1 Rsa1.0_00481.1_g00010.1 Rsa1.0_00773.1_g00003.1 Rsa1.0_00085.1_g00009.1 Rsa1.0_00670.1_g00007.1 Rsa1.0_03834.1_g00004.1 Rsa1.0_00092.1_g00008.1 Rsa1.0_01720.1_g00005.1 Rsa1.0_02628.1_g00001.1 Rsa1.0_00466.1_g00006.1
Rsa1.0_00034.1_g00014.1 Rsa1.0_00656.1_g00013.1 Rsa1.0_01701.1_g00009.1 Rsa1.0_03037.1_g00002.1 Rsa1.0_00278.1_g00030.1 Rsa1.0_00628.1_g00025.1 Rsa1.0_01244.1_g00005.1 Rsa1.0_05217.1_g00002.1 Rsa1.0_00178.1_g00012.1 Rsa1.0_03636.1_g00003.1 Rsa1.0_02259.1_g00006.1 Rsa1.0_00246.1_g00020.1 Rsa1.0_04218.1_g00008.1 Rsa1.0_00522.1_g00019.1 Rsa1.0_00073.1_g00010.1 Rsa1.0_00179.1_g00011.1 Rsa1.0_00065.1_g00034.1 Rsa1.0_04045.1_g00003.1 Rsa1.0_00015.1_g00021.1 Rsa1.0_00778.1_g00011.1 Rsa1.0_00566.1_g00006.1 Rsa1.0_02128.1_g00007.1 Rsa1.0_02346.1_g00004.1 Rsa1.0_02492.1_g00003.1 Rsa1.0_00107.1_g00060.1
Rsa1.0_00128.1_g00010.1 Rsa1.0_03005.1_g00001.1 Rsa1.0_02896.1_g00004.1 Rsa1.0_00550.1_g00014.1 Rsa1.0_01086.1_g00005.1 Rsa1.0_03741.1_g00003.1 Rsa1.0_00496.1_g00003.1 Rsa1.0_01440.1_g00011.1 Rsa1.0_00386.1_g00001.1 Rsa1.0_00071.1_g00021.1 Rsa1.0_01128.1_g00008.1 Rsa1.0_00720.1_g00004.1 Rsa1.0_01081.1_g00002.1 Rsa1.0_01001.1_g00003.1 Rsa1.0_04569.1_g00002.1 Rsa1.0_02601.1_g00001.1 Rsa1.0_00029.1_g00007.1 Rsa1.0_00504.1_g00007.1 Rsa1.0_00024.1_g00021.1 Rsa1.0_01724.1_g00002.1 Rsa1.0_00301.1_g00023.1 Rsa1.0_00451.1_g00020.1 Rsa1.0_00108.1_g00077.1 Rsa1.0_03028.1_g00002.1 Rsa1.0_00247.1_g00013.1
Rsa1.0_00115.1_g00010.1 Rsa1.0_00087.1_g00069.1 Rsa1.0_00278.1_g00029.1 Rsa1.0_00116.1_g00031.1 Rsa1.0_00095.1_g00008.1 Rsa1.0_01422.1_g00009.1 Rsa1.0_04318.1_g00003.1 Rsa1.0_00058.1_g00019.1 Rsa1.0_00032.1_g00006.1 Rsa1.0_00620.1_g00014.1 Rsa1.0_05984.1_g00004.1 Rsa1.0_02730.1_g00001.1 Rsa1.0_03292.1_g00002.1 Rsa1.0_04662.1_g00004.1 Rsa1.0_00194.1_g00014.1 Rsa1.0_01701.1_g00015.1 Rsa1.0_00920.1_g00012.1 Rsa1.0_00425.1_g00008.1 Rsa1.0_00697.1_g00005.1 Rsa1.0_00916.1_g00006.1 Rsa1.0_00178.1_g00003.1 Rsa1.0_00933.1_g00004.1 Rsa1.0_02598.1_g00001.1 Rsa1.0_00507.1_g00004.1 Rsa1.0_01512.1_g00007.1
Rsa1.0_00008.1_g00077.1 Rsa1.0_00469.1_g00010.1 Rsa1.0_02522.1_g00003.1 Rsa1.0_02314.1_g00005.1 Rsa1.0_00484.1_g00009.1 Rsa1.0_03249.1_g00007.1 Rsa1.0_00087.1_g00025.1 Rsa1.0_00047.1_g00023.1 Rsa1.0_03461.1_g00002.1 Rsa1.0_00779.1_g00003.1 Rsa1.0_01978.1_g00004.1 Rsa1.0_01144.1_g00004.1 Rsa1.0_02544.1_g00008.1 Rsa1.0_00191.1_g00023.1 Rsa1.0_01138.1_g00001.1 Rsa1.0_02064.1_g00006.1 Rsa1.0_03592.1_g00002.1 Rsa1.0_01722.1_g00006.1 Rsa1.0_02196.1_g00005.1 Rsa1.0_00876.1_g00013.1 Rsa1.0_00188.1_g00007.1 Rsa1.0_00385.1_g00004.1 Rsa1.0_00112.1_g00017.1 Rsa1.0_02340.1_g00008.1 Rsa1.0_02564.1_g00005.1
Rsa1.0_00210.1_g00006.1 Rsa1.0_00107.1_g00059.1 Rsa1.0_00546.1_g00002.1 Rsa1.0_00142.1_g00021.1 Rsa1.0_05410.1_g00002.1 Rsa1.0_04849.1_g00004.1 Rsa1.0_06455.1_g00001.1 Rsa1.0_00810.1_g00003.1 Rsa1.0_00464.1_g00012.1 Rsa1.0_03223.1_g00004.1 Rsa1.0_00556.1_g00011.1 Rsa1.0_02922.1_g00001.1 Rsa1.0_03890.1_g00007.1 Rsa1.0_00545.1_g00010.1 Rsa1.0_00736.1_g00002.1 Rsa1.0_00940.1_g00002.1 Rsa1.0_01500.1_g00002.1 Rsa1.0_00053.1_g00003.1 Rsa1.0_00526.1_g00011.1 Rsa1.0_00237.1_g00002.1 Rsa1.0_05517.1_g00002.1 Rsa1.0_04944.1_g00001.1 Rsa1.0_00029.1_g00035.1 Rsa1.0_00111.1_g00049.1 Rsa1.0_00961.1_g00006.1
Rsa1.0_01602.1_g00006.1 Rsa1.0_01602.1_g00007.1 Rsa1.0_01233.1_g00003.1 Rsa1.0_02606.1_g00003.1 Rsa1.0_00253.1_g00026.1 Rsa1.0_02036.1_g00003.1 Rsa1.0_00073.1_g00020.1 Rsa1.0_00024.1_g00028.1 Rsa1.0_04405.1_g00003.1 Rsa1.0_00682.1_g00006.1 Rsa1.0_00959.1_g00014.1 Rsa1.0_00533.1_g00017.1 Rsa1.0_00036.1_g00037.1 Rsa1.0_02588.1_g00009.1 Rsa1.0_00796.1_g00013.1 Rsa1.0_03279.1_g00003.1 Rsa1.0_02584.1_g00004.1 Rsa1.0_02085.1_g00002.1 Rsa1.0_01677.1_g00001.1 Rsa1.0_00394.1_g00026.1 Rsa1.0_03279.1_g00004.1 Rsa1.0_01960.1_g00003.1 Rsa1.0_02477.1_g00003.1 Rsa1.0_00416.1_g00021.1 Rsa1.0_00454.1_g00005.1
Rsa1.0_00086.1_g00006.1 Rsa1.0_04744.1_g00001.1 Rsa1.0_00127.1_g00012.1 Rsa1.0_00524.1_g00009.1 Rsa1.0_05748.1_g00002.1 Rsa1.0_00020.1_g00012.1 Rsa1.0_00092.1_g00034.1 Rsa1.0_00055.1_g00011.1 Rsa1.0_00273.1_g00007.1 Rsa1.0_01441.1_g00005.1 Rsa1.0_00383.1_g00020.1 Rsa1.0_00193.1_g00006.1 Rsa1.0_00107.1_g00054.1 Rsa1.0_00025.1_g00003.1 Rsa1.0_00898.1_g00013.1 Rsa1.0_00580.1_g00009.1 Rsa1.0_01527.1_g00006.1 Rsa1.0_06488.1_g00001.1 Rsa1.0_00019.1_g00066.1 Rsa1.0_03490.1_g00001.1 Rsa1.0_01591.1_g00015.1 Rsa1.0_00235.1_g00020.1 Rsa1.0_02691.1_g00008.1 Rsa1.0_00800.1_g00003.1 Rsa1.0_01046.1_g00011.1
Rsa1.0_00417.1_g00015.1 Rsa1.0_00468.1_g00002.1 Rsa1.0_02943.1_g00002.1 Rsa1.0_00538.1_g00017.1 Rsa1.0_03101.1_g00002.1 Rsa1.0_03984.1_g00002.1 Rsa1.0_03376.1_g00003.1 Rsa1.0_00017.1_g00084.1 Rsa1.0_00045.1_g00021.1 Rsa1.0_05669.1_g00003.1 Rsa1.0_01357.1_g00009.1 Rsa1.0_03664.1_g00007.1 Rsa1.0_00136.1_g00025.1 Rsa1.0_00460.1_g00023.1 Rsa1.0_00376.1_g00014.1 Rsa1.0_01369.1_g00002.1 Rsa1.0_02071.1_g00004.1 Rsa1.0_00556.1_g00013.1 Rsa1.0_00165.1_g00011.1 Rsa1.0_05280.1_g00003.1 Rsa1.0_01156.1_g00004.1 Rsa1.0_01484.1_g00008.1 Rsa1.0_01641.1_g00011.1 Rsa1.0_00654.1_g00007.1 Rsa1.0_01727.1_g00002.1
Rsa1.0_00058.1_g00023.1 Rsa1.0_00518.1_g00014.1 Rsa1.0_00204.1_g00015.1 Rsa1.0_01218.1_g00003.1 Rsa1.0_00451.1_g00034.1 Rsa1.0_00005.1_g00022.1 Rsa1.0_00867.1_g00009.1 Rsa1.0_02424.1_g00004.1 Rsa1.0_03842.1_g00003.1 Rsa1.0_00592.1_g00003.1 Rsa1.0_00144.1_g00002.1 Rsa1.0_00033.1_g00007.1 Rsa1.0_00347.1_g00018.1 Rsa1.0_00849.1_g00010.1 Rsa1.0_01876.1_g00004.1 Rsa1.0_00320.1_g00017.1 Rsa1.0_00480.1_g00022.1 Rsa1.0_04220.1_g00002.1 Rsa1.0_01926.1_g00004.1 Rsa1.0_00096.1_g00034.1 Rsa1.0_01086.1_g00001.1 Rsa1.0_02173.1_g00007.1 Rsa1.0_02053.1_g00007.1 Rsa1.0_00920.1_g00027.1 Rsa1.0_00437.1_g00003.1
Rsa1.0_03774.1_g00005.1 Rsa1.0_00178.1_g00011.1 Rsa1.0_00876.1_g00008.1 Rsa1.0_01521.1_g00016.1 Rsa1.0_00884.1_g00004.1 Rsa1.0_00505.1_g00017.1 Rsa1.0_00896.1_g00001.1 Rsa1.0_00108.1_g00078.1 Rsa1.0_01466.1_g00010.1 Rsa1.0_04894.1_g00004.1 Rsa1.0_03107.1_g00005.1 Rsa1.0_05367.1_g00003.1 Rsa1.0_00028.1_g00019.1 Rsa1.0_03190.1_g00004.1 Rsa1.0_01440.1_g00009.1 Rsa1.0_02000.1_g00004.1 Rsa1.0_03984.1_g00003.1 Rsa1.0_00323.1_g00014.1 Rsa1.0_06721.1_g00001.1 Rsa1.0_00682.1_g00005.1 Rsa1.0_01945.1_g00009.1 Rsa1.0_06710.1_g00001.1 Rsa1.0_00198.1_g00038.1 Rsa1.0_02008.1_g00007.1 Rsa1.0_00485.1_g00009.1
Rsa1.0_00826.1_g00014.1 Rsa1.0_00089.1_g00032.1 Rsa1.0_02220.1_g00004.1 Rsa1.0_00853.1_g00001.1 Rsa1.0_00165.1_g00006.1 Rsa1.0_00092.1_g00035.1 Rsa1.0_01285.1_g00015.1 Rsa1.0_00363.1_g00002.1 Rsa1.0_00017.1_g00116.1 Rsa1.0_00708.1_g00004.1 Rsa1.0_04561.1_g00001.1 Rsa1.0_00088.1_g00030.1 Rsa1.0_00739.1_g00002.1 Rsa1.0_03420.1_g00002.1 Rsa1.0_03138.1_g00005.1 Rsa1.0_01475.1_g00005.1 Rsa1.0_00019.1_g00027.1 Rsa1.0_00737.1_g00011.1 Rsa1.0_00087.1_g00026.1 Rsa1.0_00108.1_g00052.1 Rsa1.0_00204.1_g00016.1 Rsa1.0_00858.1_g00006.1 Rsa1.0_00079.1_g00018.1 Rsa1.0_00280.1_g00005.1 Rsa1.0_00104.1_g00017.1
Rsa1.0_04599.1_g00003.1 Rsa1.0_03860.1_g00004.1 Rsa1.0_00078.1_g00014.1 Rsa1.0_02040.1_g00004.1 Rsa1.0_01149.1_g00013.1 Rsa1.0_03953.1_g00003.1 Rsa1.0_00051.1_g00019.1 Rsa1.0_00422.1_g00008.1 Rsa1.0_02028.1_g00007.1 Rsa1.0_00601.1_g00009.1 Rsa1.0_00596.1_g00017.1 Rsa1.0_02913.1_g00004.1 Rsa1.0_02266.1_g00008.1 Rsa1.0_03962.1_g00002.1 Rsa1.0_05864.1_g00003.1 Rsa1.0_01173.1_g00007.1 Rsa1.0_00964.1_g00016.1 Rsa1.0_00372.1_g00015.1 Rsa1.0_00198.1_g00031.1 Rsa1.0_00123.1_g00042.1 Rsa1.0_00484.1_g00017.1 Rsa1.0_00033.1_g00038.1 Rsa1.0_00096.1_g00028.1 Rsa1.0_00915.1_g00011.1 Rsa1.0_03742.1_g00001.1
Rsa1.0_05235.1_g00001.1 Rsa1.0_03774.1_g00004.1 Rsa1.0_00273.1_g00009.1 Rsa1.0_00055.1_g00007.1 Rsa1.0_00092.1_g00064.1 Rsa1.0_01292.1_g00004.1 Rsa1.0_00167.1_g00016.1 Rsa1.0_00018.1_g00061.1 Rsa1.0_00542.1_g00008.1 Rsa1.0_00263.1_g00020.1 Rsa1.0_00096.1_g00014.1 Rsa1.0_00782.1_g00014.1 Rsa1.0_00088.1_g00026.1 Rsa1.0_02126.1_g00003.1 Rsa1.0_00178.1_g00009.1 Rsa1.0_01092.1_g00013.1 Rsa1.0_00142.1_g00020.1 Rsa1.0_00341.1_g00048.1 Rsa1.0_06522.1_g00002.1 Rsa1.0_02533.1_g00003.1 Rsa1.0_01914.1_g00002.1 Rsa1.0_05360.1_g00001.1 Rsa1.0_04894.1_g00003.1 Rsa1.0_01166.1_g00005.1 Rsa1.0_00191.1_g00006.1
Rsa1.0_00031.1_g00019.1 Rsa1.0_01463.1_g00003.1 Rsa1.0_00047.1_g00032.1 Rsa1.0_00201.1_g00036.1 Rsa1.0_02561.1_g00006.1 Rsa1.0_01730.1_g00006.1 Rsa1.0_02588.1_g00003.1 Rsa1.0_00401.1_g00003.1 Rsa1.0_00611.1_g00005.1 Rsa1.0_01357.1_g00010.1 Rsa1.0_01979.1_g00008.1 Rsa1.0_04893.1_g00003.1 Rsa1.0_03037.1_g00003.1 Rsa1.0_02313.1_g00001.1 Rsa1.0_01009.1_g00010.1 Rsa1.0_01963.1_g00001.1 Rsa1.0_00888.1_g00013.1 Rsa1.0_01789.1_g00003.1 Rsa1.0_00623.1_g00019.1 Rsa1.0_05383.1_g00003.1 Rsa1.0_00006.1_g00054.1 Rsa1.0_00604.1_g00009.1 Rsa1.0_01691.1_g00002.1 Rsa1.0_01966.1_g00008.1 Rsa1.0_04027.1_g00003.1
Rsa1.0_01653.1_g00002.1 Rsa1.0_01587.1_g00006.1 Rsa1.0_00154.1_g00017.1 Rsa1.0_00192.1_g00041.1 Rsa1.0_00016.1_g00040.1 Rsa1.0_00380.1_g00021.1 Rsa1.0_00217.1_g00011.1 Rsa1.0_04126.1_g00006.1 Rsa1.0_05501.1_g00002.1 Rsa1.0_01466.1_g00009.1 Rsa1.0_04862.1_g00001.1 Rsa1.0_02365.1_g00002.1 Rsa1.0_00524.1_g00006.1 Rsa1.0_00576.1_g00013.1 Rsa1.0_00031.1_g00041.1 Rsa1.0_00635.1_g00006.1 Rsa1.0_01785.1_g00003.1 Rsa1.0_00354.1_g00011.1 Rsa1.0_04369.1_g00004.1 Rsa1.0_00237.1_g00001.1 Rsa1.0_00753.1_g00006.1 Rsa1.0_02000.1_g00005.1 Rsa1.0_01361.1_g00004.1 Rsa1.0_00580.1_g00008.1 Rsa1.0_06803.1_g00003.1
Rsa1.0_00604.1_g00010.1 Rsa1.0_02030.1_g00004.1 Rsa1.0_02820.1_g00001.1 Rsa1.0_00525.1_g00017.1 Rsa1.0_01923.1_g00008.1 Rsa1.0_00658.1_g00004.1 Rsa1.0_00833.1_g00001.1 Rsa1.0_02711.1_g00006.1 Rsa1.0_00345.1_g00003.1 Rsa1.0_06784.1_g00001.1 Rsa1.0_01969.1_g00005.1 Rsa1.0_04140.1_g00002.1 Rsa1.0_03255.1_g00002.1 Rsa1.0_02244.1_g00004.1 Rsa1.0_00050.1_g00007.1 Rsa1.0_00273.1_g00018.1 Rsa1.0_00383.1_g00013.1 Rsa1.0_01340.1_g00007.1 Rsa1.0_00379.1_g00018.1 Rsa1.0_00161.1_g00022.1 Rsa1.0_00137.1_g00017.1 Rsa1.0_00037.1_g00024.1 Rsa1.0_05217.1_g00003.1 Rsa1.0_02431.1_g00006.1 Rsa1.0_00052.1_g00017.1
Rsa1.0_00178.1_g00007.1 Rsa1.0_00850.1_g00001.1 Rsa1.0_00868.1_g00008.1 Rsa1.0_01968.1_g00002.1 Rsa1.0_00112.1_g00032.1 Rsa1.0_00485.1_g00012.1 Rsa1.0_03125.1_g00007.1 Rsa1.0_00009.1_g00015.1 Rsa1.0_00123.1_g00057.1 Rsa1.0_00033.1_g00036.1 Rsa1.0_01865.1_g00008.1 Rsa1.0_00773.1_g00004.1 Rsa1.0_00018.1_g00034.1 Rsa1.0_00005.1_g00015.1 Rsa1.0_00722.1_g00017.1 Rsa1.0_02320.1_g00002.1 Rsa1.0_00087.1_g00107.1 Rsa1.0_00056.1_g00066.1 Rsa1.0_00080.1_g00009.1 Rsa1.0_00093.1_g00041.1 Rsa1.0_01926.1_g00003.1 Rsa1.0_01397.1_g00014.1 Rsa1.0_01602.1_g00008.1 Rsa1.0_00856.1_g00003.1 Rsa1.0_00176.1_g00025.1
Rsa1.0_00006.1_g00063.1 Rsa1.0_00380.1_g00002.1 Rsa1.0_00811.1_g00004.1 Rsa1.0_02456.1_g00007.1 Rsa1.0_00305.1_g00004.1 Rsa1.0_01206.1_g00007.1 Rsa1.0_01156.1_g00001.1 Rsa1.0_00335.1_g00023.1 Rsa1.0_00100.1_g00034.1 Rsa1.0_00030.1_g00043.1 Rsa1.0_00080.1_g00010.1 Rsa1.0_00300.1_g00005.1 Rsa1.0_01969.1_g00006.1 Rsa1.0_02027.1_g00003.1 Rsa1.0_00269.1_g00044.1 Rsa1.0_03019.1_g00004.1 Rsa1.0_00065.1_g00011.1 Rsa1.0_05081.1_g00003.1 Rsa1.0_00131.1_g00051.1 Rsa1.0_00505.1_g00010.1 Rsa1.0_00223.1_g00015.1 Rsa1.0_03280.1_g00005.1 Rsa1.0_04786.1_g00002.1 Rsa1.0_00354.1_g00005.1 Rsa1.0_01097.1_g00009.1
Rsa1.0_03714.1_g00004.1 Rsa1.0_04935.1_g00002.1 Rsa1.0_00363.1_g00011.1 Rsa1.0_00300.1_g00006.1 Rsa1.0_00033.1_g00008.1 Rsa1.0_01696.1_g00019.1 Rsa1.0_00016.1_g00025.1 Rsa1.0_06455.1_g00002.1 Rsa1.0_00678.1_g00020.1 Rsa1.0_00025.1_g00004.1 Rsa1.0_01958.1_g00012.1 Rsa1.0_02528.1_g00005.1 Rsa1.0_02199.1_g00004.1 Rsa1.0_00596.1_g00007.1 Rsa1.0_00356.1_g00014.1 Rsa1.0_00211.1_g00026.1 Rsa1.0_01409.1_g00003.1 Rsa1.0_01340.1_g00005.1 Rsa1.0_00402.1_g00012.1 Rsa1.0_01390.1_g00004.1 Rsa1.0_06021.1_g00002.1 Rsa1.0_00920.1_g00017.1 Rsa1.0_01957.1_g00007.1 Rsa1.0_04238.1_g00003.1 Rsa1.0_01960.1_g00004.1
Rsa1.0_00632.1_g00023.1 Rsa1.0_01076.1_g00009.1 Rsa1.0_01137.1_g00007.1 Rsa1.0_00320.1_g00006.1 Rsa1.0_03649.1_g00001.1 Rsa1.0_02295.1_g00005.1 Rsa1.0_00001.1_g00050.1 Rsa1.0_00327.1_g00021.1 Rsa1.0_00651.1_g00014.1 Rsa1.0_00642.1_g00023.1 Rsa1.0_00907.1_g00005.1 Rsa1.0_00097.1_g00021.1 Rsa1.0_00171.1_g00018.1 Rsa1.0_00681.1_g00009.1 Rsa1.0_00156.1_g00008.1 Rsa1.0_04573.1_g00004.1 Rsa1.0_01735.1_g00002.1 Rsa1.0_00147.1_g00018.1 Rsa1.0_01964.1_g00001.1 Rsa1.0_00065.1_g00033.1 Rsa1.0_00999.1_g00003.1 Rsa1.0_00749.1_g00001.1 Rsa1.0_01397.1_g00002.1 Rsa1.0_00071.1_g00025.1 Rsa1.0_02148.1_g00005.1
Rsa1.0_00294.1_g00017.1 Rsa1.0_00067.1_g00069.1 Rsa1.0_06940.1_g00002.1 Rsa1.0_02043.1_g00012.1 Rsa1.0_00196.1_g00009.1 Rsa1.0_04332.1_g00004.1 Rsa1.0_02643.1_g00001.1 Rsa1.0_04991.1_g00001.1 Rsa1.0_00608.1_g00017.1 Rsa1.0_00911.1_g00004.1 Rsa1.0_00543.1_g00014.1 Rsa1.0_02622.1_g00003.1 Rsa1.0_01352.1_g00004.1 Rsa1.0_03155.1_g00002.1 Rsa1.0_00576.1_g00015.1 Rsa1.0_01976.1_g00008.1 Rsa1.0_04242.1_g00002.1 Rsa1.0_02911.1_g00007.1 Rsa1.0_00288.1_g00021.1 Rsa1.0_00546.1_g00003.1 Rsa1.0_01434.1_g00007.1 Rsa1.0_03138.1_g00004.1 Rsa1.0_00165.1_g00007.1 Rsa1.0_00301.1_g00056.1 Rsa1.0_00288.1_g00020.1
Rsa1.0_04744.1_g00002.1 Rsa1.0_03319.1_g00002.1 Rsa1.0_00172.1_g00013.1 Rsa1.0_03521.1_g00008.1 Rsa1.0_00350.1_g00014.1 Rsa1.0_01931.1_g00004.1 Rsa1.0_00158.1_g00002.1 Rsa1.0_00629.1_g00011.1 Rsa1.0_00543.1_g00013.1 Rsa1.0_00552.1_g00008.1 Rsa1.0_02846.1_g00003.1 Rsa1.0_03606.1_g00002.1 Rsa1.0_02043.1_g00006.1 Rsa1.0_00553.1_g00009.1 Rsa1.0_00910.1_g00008.1 Rsa1.0_00218.1_g00034.1 Rsa1.0_01800.1_g00001.1 Rsa1.0_00071.1_g00028.1 Rsa1.0_00273.1_g00036.1 Rsa1.0_00001.1_g00022.1 Rsa1.0_00327.1_g00022.1 Rsa1.0_04295.1_g00002.1 Rsa1.0_02955.1_g00004.1 Rsa1.0_00414.1_g00025.1 Rsa1.0_02991.1_g00004.1
Rsa1.0_01211.1_g00005.1 Rsa1.0_00017.1_g00049.1 Rsa1.0_01195.1_g00005.1 Rsa1.0_01396.1_g00003.1 Rsa1.0_00080.1_g00001.1 Rsa1.0_07002.1_g00002.1 Rsa1.0_02872.1_g00004.1 Rsa1.0_02706.1_g00002.1 Rsa1.0_01958.1_g00010.1 Rsa1.0_05785.1_g00001.1 Rsa1.0_00284.1_g00004.1 Rsa1.0_02314.1_g00004.1 Rsa1.0_00592.1_g00012.1 Rsa1.0_00641.1_g00007.1 Rsa1.0_00231.1_g00015.1

Regulon: Rsa1.0_00048.1_g00016.1 targets
